Glutathione metabolism in Luteimonas viscosa

Class: Sulfur metabolism. Proteins placed by automatic annotation (unreviewed entries).

Member: gamma-glutamyltransferase (EC 2.3.2.2); glutathione gamma-glutamate hydrolase (EC 3.4.19.13). Genes: ggt (FZO89_13970, A0A5D4XWA4)
  an N-terminal (5-L-glutamyl)-[peptide] + an alpha-amino acid = 5-L-glutamyl amino acid + an N-terminal L-alpha-aminoacyl-[peptide] [RHEA:23904]
  an S-substituted glutathione + H2O = an S-substituted L-cysteinylglycine + L-glutamate [RHEA:59468]
  glutathione + H2O = L-cysteinylglycine + L-glutamate [RHEA:28807]
Member: glutathione gamma-glutamate hydrolase (EC 3.4.19.13); gamma-glutamyltransferase (EC 2.3.2.2). Genes: ggt (FZO89_08970, A0A5D4XXA6)
  an S-substituted glutathione + H2O = an S-substituted L-cysteinylglycine + L-glutamate [RHEA:59468]
  glutathione + H2O = L-cysteinylglycine + L-glutamate [RHEA:28807]
  an N-terminal (5-L-glutamyl)-[peptide] + an alpha-amino acid = 5-L-glutamyl amino acid + an N-terminal L-alpha-aminoacyl-[peptide] [RHEA:23904]
